One subsystem of Gut microbiome atlas model msp_0351, a genome-scale metabolic model of unclassified Bacteroides (metagenomic species pangenome msp_0351): 45 reactions.
The model file names no subsystems; reactions are grouped by the subsystem or pathway that their identifiers have in BiGG, VMH, KEGG or MetaCyc, so a group may be only a fragment of its pathway.

reaction | equation | compartment | EC | gene rule | PMID
Acetyl-CoA:carbon-dioxide ligase (ADP-forming) | ATP + Acetyl-CoA + H2CO3 <-> ADP + Phosphate + H+ + Malonyl-CoA | cytosol | 6.4.1.2 | - | -
malonyl-ACP:[acyl-carrier-protein] transferase | Malonyl-CoA + ACP <-> CoA + Malonyl-acyl-carrierprotein- | cytosol | 2.3.1.0, 2.3.1.39, 2.3.1.85, 2.3.1.86 | - | -
Octanoyl-[acyl-carrier protein]:malonyl-[acyl-carrier-protein] | H+ + Octanoyl-ACP + Malonyl-acyl-carrierprotein- -> CO2 + 3-oxodecanoyl-acp + ACP | cytosol | 2.3.1.41, 2.3.1.85, 2.3.1.86, 2.3.1.179, 2.3.1.180 | - | -
(3R)-3-Hydroxydecanoyl-[acyl-carrier-protein]:NADP+ oxidoreductase | NADPH + H+ + 3-oxodecanoyl-acp -> NADP + (R)-3-Hydroxydecanoyl-[acyl-carrier protein] | cytosol | 1.1.1.100, 2.3.1.85, 2.3.1.86 | - | -
(3R)-3-Hydroxybutanoyl-[acyl-carrier-protein] hydro-lyase | (R)-3-Hydroxydecanoyl-[acyl-carrier protein] <-> H2O + (2E)-Decenoyl-[acp] | cytosol | 2.3.1.85, 2.3.1.86, 4.2.1.58, 4.2.1.60, 4.2.1.61 | - | -
Decanoyl-[acyl-carrier protein]:malonyl-CoA | NADH + H+ + (2E)-Decenoyl-[acp] -> NAD + Decanoyl-ACP | cytosol | 1.3.1.9, 2.3.1.86 | - | -
Decanoyl-[acyl-carrier protein]:malonyl-[acyl-carrier-protein] | H+ + Decanoyl-ACP + Malonyl-acyl-carrierprotein- -> CO2 + 3-oxododecanoyl-acp + ACP | cytosol | 2.3.1.41, 2.3.1.85, 2.3.1.86, 2.3.1.179, 2.3.1.180 | - | -
(3R)-3-Hydroxydodecanoyl-[acyl-carrier-protein]:NADP+ oxidoreductase | NADPH + H+ + 3-oxododecanoyl-acp -> NADP + D-3-Hydroxydodecanoyl-[acp] | cytosol | 1.1.1.100, 2.3.1.85, 2.3.1.86 | - | -
(3R)-3-Hydroxybutanoyl-[acyl-carrier-protein] hydro-lyase | D-3-Hydroxydodecanoyl-[acp] <-> H2O + (2E)-Dodecenoyl-[acp] | cytosol | 2.3.1.85, 2.3.1.86, 4.2.1.58, 4.2.1.60, 4.2.1.61 | - | -
Dodecanoyl-[acyl-carrier protein]:malonyl-CoA | NADH + H+ + (2E)-Dodecenoyl-[acp] -> NAD + Dodecanoyl-ACP | cytosol | 1.3.1.9, 2.3.1.86 | - | -
dodecanoyl-[acyl-carrier-protein]:malonyl-[acyl-carrier-protein] | H+ + Dodecanoyl-ACP + Malonyl-acyl-carrierprotein- -> CO2 + 3-oxotetradecanoyl-acp + ACP | cytosol | 2.3.1.41, 2.3.1.85, 2.3.1.86, 2.3.1.179, 2.3.1.180 | - | -
(3R)-3-Hydroxytetradecanoyl-[acyl-carrier-protein]:NADP+ | NADPH + H+ + 3-oxotetradecanoyl-acp -> NADP + HMA | cytosol | 1.1.1.100, 2.3.1.85, 2.3.1.86 | - | -
(3R)-3-Hydroxypalmitoyl-[acyl-carrier-protein] hydro-lyase | HMA <-> H2O + (2E)-Tetradecenoyl-[acp] | cytosol | 2.3.1.85, 2.3.1.86, 4.2.1.61 | - | -
Tetradecanoyl-[acyl-carrier protein]:malonyl-CoA | NADH + H+ + (2E)-Tetradecenoyl-[acp] -> NAD + Myristoyl-ACP | cytosol | 1.3.1.9, 2.3.1.86 | - | -
Tetradecanoyl-[acyl-carrier protein]:malonyl-[acyl-carrier-protein] | H+ + Myristoyl-ACP + Malonyl-acyl-carrierprotein- -> CO2 + 3-oxohexadecanoyl-acp + ACP | cytosol | 2.3.1.41, 2.3.1.85, 2.3.1.86, 2.3.1.179, 2.3.1.180 | - | -
(3R)-3-Hydroxypalmitoyl-[acyl-carrier-protein]:NADP+ oxidoreductase | NADPH + H+ + 3-oxohexadecanoyl-acp -> NADP + R-3-hydroxypalmitoyl-acyl-carrierprotein- | cytosol | 1.1.1.100, 2.3.1.85, 2.3.1.86 | - | -
(3R)-3-Hydroxypalmitoyl-[acyl-carrier-protein] hydro-lyase | R-3-hydroxypalmitoyl-acyl-carrierprotein- <-> H2O + (2E)-Hexadecenoyl-[acp] | cytosol | 2.3.1.85, 2.3.1.86, 4.2.1.61 | - | -
Hexadecanoyl-[acyl-carrier protein]:malonyl-CoA | NADH + H+ + (2E)-Hexadecenoyl-[acp] -> NAD + hexadecanoyl-acp | cytosol | 1.3.1.9, 2.3.1.86 | - | -
Hexadecanoyl-[acyl-carrier protein:malonyl-CoA | NADPH + H+ + (2E)-Hexadecenoyl-[acp] -> NADP + hexadecanoyl-acp | cytosol | 1.3.1.10, 2.3.1.85 | - | -
Tetradecanoyl-[acyl-carrier protein]:malonyl-CoA | NADPH + H+ + (2E)-Tetradecenoyl-[acp] -> NADP + Myristoyl-ACP | cytosol | 1.3.1.10, 2.3.1.85 | - | -
Dodecanoyl-[acyl-carrier-protein] hydrolase | H2O + Dodecanoyl-ACP -> H+ + ddca + ACP | cytosol | 3.1.2.21, 3.1.2.14 | - | -
Dodecanoyl-[acyl-carrier protein]: malonyl-CoA | NADPH + H+ + (2E)-Dodecenoyl-[acp] -> NADP + Dodecanoyl-ACP | cytosol | 1.3.1.10, 2.3.1.85 | - | -
fatty-acyl-ACP hydrolase | H2O + Decanoyl-ACP -> H+ + Decanoate + ACP | cytosol | 3.1.2.14, 3.1.2.- | - | -
Decanoyl-[acyl-carrier protein]:malonyl-CoA | NADPH + H+ + (2E)-Decenoyl-[acp] -> NADP + Decanoyl-ACP | cytosol | 1.3.1.10, 2.3.1.85 | - | -
butyryl-[acyl-carrier protein]:malonyl-[acyl-carrier-protein] | H+ + Butyryl-ACP + Malonyl-acyl-carrierprotein- -> CO2 + 3-Oxohexanoyl-[acp] + ACP | cytosol | 2.3.1.41, 2.3.1.85, 2.3.1.86, 2.3.1.179, 2.3.1.180 | - | -
(3R)-3-Hydroxyhexanoyl-[acyl-carrier-protein]:NADP+ oxidoreductase | NADPH + H+ + 3-Oxohexanoyl-[acp] -> NADP + D-3-Hydroxyhexanoyl-[acp] | cytosol | 1.1.1.100, 2.3.1.85, 2.3.1.86 | - | -
(3R)-3-Hydroxybutanoyl-[acyl-carrier-protein] hydro-lyase | D-3-Hydroxyhexanoyl-[acp] <-> H2O + (2E)-Hexenoyl-[acp] | cytosol | 2.3.1.85, 2.3.1.86, 4.2.1.58 | - | -
Hexanoyl-[acyl-carrier protein]:malonyl-CoA | NADH + H+ + (2E)-Hexenoyl-[acp] -> NAD + Hexanoyl-ACP | cytosol | 1.3.1.9, 2.3.1.86 | - | -
hexanoyl-[acyl-carrier protein]:malonyl-[acyl-carrier-protein] | H+ + Hexanoyl-ACP + Malonyl-acyl-carrierprotein- -> CO2 + 3-oxooctanoyl-acp + ACP | cytosol | 2.3.1.41, 2.3.1.85, 2.3.1.86, 2.3.1.179, 2.3.1.180 | - | -
(3R)-3-Hydroxyoctanoyl-[acyl-carrier-protein]:NADP+ oxidoreductase | NADPH + H+ + 3-oxooctanoyl-acp -> NADP + (R)-3-Hydroxyoctanoyl-[acyl-carrier protein] | cytosol | 1.1.1.100, 2.3.1.85, 2.3.1.86 | - | -
(3R)-3-Hydroxybutanoyl-[acyl-carrier-protein] hydro-lyase | (R)-3-Hydroxyoctanoyl-[acyl-carrier protein] <-> H2O + (2E)-Octenoyl-[acp] | cytosol | 2.3.1.85, 2.3.1.86, 4.2.1.58, 4.2.1.59, 4.2.1.61 | - | -
Octanoyl-[acyl-carrier protein]:malonyl-CoA | NADH + H+ + (2E)-Octenoyl-[acp] -> NAD + Octanoyl-ACP | cytosol | 1.3.1.9, 2.3.1.86 | - | -
fatty-acyl-ACP hydrolase | H2O + Octanoyl-ACP -> H+ + octanoate + ACP | cytosol | 3.1.2.14, 3.1.2.- | - | -
Octanoyl-[acyl-carrier protein]:malonyl-CoA | NADPH + H+ + (2E)-Octenoyl-[acp] -> NADP + Octanoyl-ACP | cytosol | 1.3.1.10, 2.3.1.85 | - | -
Hexanoyl-[acyl-carrier protein]:oxoacyl- and enoyl-reducing and | NADPH + H+ + (2E)-Hexenoyl-[acp] -> NADP + Hexanoyl-ACP | cytosol | 1.3.1.10, 2.3.1.85 | - | -
Acyl-[acyl-carrier-protein]:malonyl-[acyl-carrier-protein] | H+ + Malonyl-acyl-carrierprotein- + Acetyl-ACP -> CO2 + Acetoacetyl-ACP + ACP | cytosol | 2.3.1.41, 2.3.1.85, 2.3.1.86, 2.3.1.179, 2.3.1.180 | - | -
(3R)-3-Hydroxybutanoyl-[acyl-carrier protein]:NADP+ oxidoreductase | NADP + (R)-3-Hydroxybutanoyl-[acyl-carrier protein] <-> NADPH + H+ + Acetoacetyl-ACP | cytosol | 1.1.1.100, 2.3.1.85, 2.3.1.86 | - | -
Palmitate:CoA ligase (AMP-forming) | ATP + CoA + H+ + Palmitate -> PPi + AMP + Palmitoyl-CoA | cytosol | 6.2.1.3 | - | -
(3R)-3-Hydroxybutanoyl-[acyl-carrier-protein] hydro-lyase | (R)-3-Hydroxybutanoyl-[acyl-carrier protein] <-> H2O + But-2-enoyl-[acyl-carrier protein] | cytosol | 4.2.1.58 | - | -
Butyryl-[acyl-carrier protein]:malonyl-CoA | NADH + H+ + But-2-enoyl-[acyl-carrier protein] -> NAD + Butyryl-ACP | cytosol | 1.3.1.9, 2.3.1.86 | - | -
Butyryl-[acyl-carrier protein]:malonyl-CoA | NADPH + H+ + But-2-enoyl-[acyl-carrier protein] -> NADP + Butyryl-ACP | cytosol | 1.3.1.10 | - | -
Oleoyl-[acyl-carrier-protein] hydrolase | H2O + Octadecenoyl-ACP -> H+ + Oleate + ACP | cytosol | 3.1.2.14 | - | -
3oxoacyl-acp reductase (c18:0) | NADPH + H+ + 3-Oxostearoyl-[acp] -> NADP + 3-Hydroxystearoyl-[acp] | cytosol | 1.1.1.100 | - | -
rxn07579 | NADH + H+ + (2E)-Octadecenoyl-[acp] -> NAD + Stearoyl-[acyl-carrier protein] | cytosol | 1.3.1.- | - | -
fatty-acyl-ACP hydrolase | H2O + Octadecanoyl-ACP -> H+ + ocdca + ACP | cytosol | 3.1.2.14 | - | -

Subsystem: Fatty acid biosynthesis